Redox homeostasis > glutathione-based redox regulation > glutathione degradation > oxoprolinase
Phyllostachys edulis, MapMan bin assignment (PLAZA 5.0)

Identifier: 10.3.2.2
Parent bin: Redox homeostasis > glutathione-based redox regulation > glutathione degradation

Genes assigned to this bin (7):
PH02Gene13622 PH02Gene26408 PH02Gene26410 PH02Gene26411 PH02Gene34133 PH02Gene48235 PH02Gene51429
